# Cell wall organisation > pectin > rhamnogalacturonan I > modification and degradation

Organism: Manihot esculenta
Source: MapMan bin assignment (MapMan store resource 540)

Cell wall organisation > pectin > rhamnogalacturonan I > modification and degradation > rhamnogalacturonan-I galactose oxidase (RUBY) (2):
- LOC110615036 (aldehyde oxidase GLOX)
- LOC110606631 (aldehyde oxidase GLOX)

Cell wall organisation > pectin > rhamnogalacturonan I > modification and degradation > rhamnogalacturonan-I O-acetyltransferase (TBL) (4):
LOC110611801, LOC110616241, LOC110611229, LOC110601550

Cell wall organisation > pectin > rhamnogalacturonan I > modification and degradation > beta-galactosidase (BGAL) (24):
LOC110603837, LOC110604130, LOC110626316, LOC110611060, LOC110626470, LOC110626399, LOC110605108, LOC110610717, LOC110613538, manes.03g042800, LOC110612017, LOC110601450, LOC110606993, LOC110613621, LOC110613302, LOC110627111, manes.06g025400, LOC110601654, LOC110621649, LOC110609293, LOC110606435, LOC110629676, manes.03g043000, LOC110625516

Cell wall organisation > pectin > rhamnogalacturonan I > modification and degradation > alpha-L-arabinofuranosidase activities (14):
- LOC110600763 (putative beta-D-xylosidase)
- LOC110602698 (probable beta-D-xylosidase 5)
- LOC110605991 (probable beta-D-xylosidase 7)
- LOC110606325 (probable beta-D-xylosidase 7)
- LOC110606459 (probable beta-D-xylosidase 7)
- LOC110608876 (probable beta-D-xylosidase 5)
- LOC110608953 (beta-xylosidase/alpha-L-arabinofuranosidase 2)
- LOC110609362 (probable beta-D-xylosidase 7)
- LOC110613891 (beta-xylosidase/alpha-L-arabinofuranosidase 2)
- LOC110614582 (probable beta-D-xylosidase 2)
- LOC110618792 (probable beta-D-xylosidase 5)
- LOC110623139 (alpha-L-arabinofuranosidase 1)
- LOC110630423 (probable beta-D-xylosidase 6)
- manes.15g119200

Cell wall organisation > pectin > rhamnogalacturonan I > modification and degradation > beta-L-arabinopyranosidase (APSE) (1):
LOC110630146

Cell wall organisation > pectin > rhamnogalacturonan I > modification and degradation > glycosyltransferase (MUCI70) (4):
LOC110605270, LOC110602592, LOC110603976, LOC110612290

Identifier: 21.3.2.2
Parent bin: Cell wall organisation > pectin > rhamnogalacturonan I
Child terms with annotated genes: Cell wall organisation > pectin > rhamnogalacturonan I > modification and degradation > rhamnogalacturonan-I galactose oxidase (RUBY) (2); Cell wall organisation > pectin > rhamnogalacturonan I > modification and degradation > rhamnogalacturonan-I O-acetyltransferase (TBL) (4); Cell wall organisation > pectin > rhamnogalacturonan I > modification and degradation > beta-galactosidase (BGAL) (24); Cell wall organisation > pectin > rhamnogalacturonan I > modification and degradation > alpha-L-arabinofuranosidase activities (14); Cell wall organisation > pectin > rhamnogalacturonan I > modification and degradation > beta-L-arabinopyranosidase (APSE) (1); Cell wall organisation > pectin > rhamnogalacturonan I > modification and degradation > glycosyltransferase (MUCI70) (4)
